A KEGG organism pathway
Organism: Thiothrix lacustris (Prokaryotes > Bacteria > other Gammaproteobacteria > Thiothrix)
Projected from a reference pathway through KEGG orthologs, so not all of it need apply to this organism.

[Genes]
- RCF98_06330: AMP-binding protein [K01897; EC 6.2.1.3]
- RCF98_09940: alanine--glyoxylate aminotransferase family protein [K00830; EC 2.6.1.44, 2.6.1.45, 2.6.1.51]
- RCF98_15275: alanine--glyoxylate aminotransferase family protein [K00830; EC 2.6.1.44, 2.6.1.45, 2.6.1.51]
- icd (RCF98_00020): NADP-dependent isocitrate dehydrogenase [K00031; EC 1.1.1.42]
- RCF98_01825: NADP-dependent isocitrate dehydrogenase [K00031; EC 1.1.1.42]
- RCF98_06210: NADP-dependent isocitrate dehydrogenase [K00031; EC 1.1.1.42]
- RCF98_07870: Fe-Mn family superoxide dismutase [K04564; EC 1.15.1.1]

Name of this pathway: Peroxisome - Thiothrix lacustris
KEGG pathway tlc04146
Class: Cellular Processes > Transport and catabolism
